# Methane metabolism - Shewanella sediminis
KEGG pathway sse00680
Organism: Shewanella sediminis (Prokaryotes > Bacteria > other Gammaproteobacteria > Shewanella)
Projected from a reference pathway through KEGG orthologs, so not all of it need apply to this organism.
Class: Metabolism > Energy metabolism

Methane is metabolized principally by methanotrophs and methanogens in the global carbon cycle. Methanotrophs consume methane as the only source of carbon, while methanogens produce methane as a metabolic byproduct. Methylotrophs, which are microorganisms that can obtain energy for growth by oxidizing one-carbon compounds, such as methanol and methane, are situated between methanotrophs and methanogens. Methanogens can obtain energy for growth by converting a limited number of substrates to methane under anaerobic conditions. Three types of methanogenic pathways are known: CO2 to methane, methanol to methane, and acetate to methane. Methanogens use 2-mercaptoethanesulfonate (CoM; coenzyme M) as the terminal methyl carrier in methanogenesis and have four enzymes for CoM biosynthesis. Coenzyme B-Coenzyme M heterodisulfide reductase (Hdr), requiring for the final reaction steps of methanogenic pathway, is divided into two types: cytoplasmic HdrABC in most methanogens and membrane-bound HdrED in Methanosarcina species. In methanotrophs and methyltrophs methane is oxidized to form formaldehyde, which is at the diverging point for further oxidation to CO2 for energy source and assimilation for biosynthesis. There are three pathways that convert formaldehyde to C2 or C3 compounds: serine pathway, ribulose monophosphate pathway, and xylulose monophosphate pathway. The first two pathways are found in prokaryotes and the third is found in yeast. As a special case of methylotrophs, various amines can be used as carbon sources in trimethylamine metabolism.

Serine biosynthesis, glycerate-3P => serine (module M00020, complete in this genome):
Step 1: 3-Phospho-D-glycerate => 3-Phosphonooxypyruvate. 3-Phospho-D-glycerate + NAD+ <=> 3-Phosphonooxypyruvate + NADH + H+ (R01513, EC 1.1.1.95). Catalysed by D-3-phosphoglycerate dehydrogenase / 2-oxoglutarate reductase: Ssed_3947.
Step 2: 3-Phosphonooxypyruvate => O-Phospho-L-serine. O-Phospho-L-serine + 2-Oxoglutarate <=> 3-Phosphonooxypyruvate + L-Glutamate (R04173, EC 2.6.1.52). Catalysed by phosphoserine aminotransferase: Ssed_2302.
Step 3: O-Phospho-L-serine => L-Serine. O-Phospho-L-serine + H2O <=> L-Serine + Orthophosphate (R00582, EC 3.1.3.3). Catalysed by phosphoserine phosphatase: Ssed_3373.

Formaldehyde assimilation, serine pathway (module M00346, partly present):
Step 1: Glycine => L-Serine. 5,10-Methylenetetrahydrofolate + Glycine + H2O <=> Tetrahydrofolate + L-Serine (R00945, EC 2.1.2.1). Catalysed by glycine hydroxymethyltransferase: Ssed_1271.
Step 2: L-Serine => Hydroxypyruvate. L-Serine + Glyoxylate <=> Hydroxypyruvate + Glycine (R00588, EC 2.6.1.45). Catalysed by alanine-glyoxylate transaminase / serine-glyoxylate transaminase / serine-pyruvate transaminase: Ssed_4160.
Step 3: Hydroxypyruvate => D-Glycerate. D-Glycerate + NAD+ <=> Hydroxypyruvate + NADH + H+ (R01388, EC 1.1.1.29). Catalysed by glycerate dehydrogenase: Ssed_0972.
Step 4: D-Glycerate => 2-Phospho-D-glycerate. Reaction R08572. No gene is listed for this step.
Step 5: 2-Phospho-D-glycerate <=> Phosphoenolpyruvate. 2-Phospho-D-glycerate <=> Phosphoenolpyruvate + H2O (R00658, EC 4.2.1.11). Catalysed by enolase 1/2/3: Ssed_1290.
Step 6: Phosphoenolpyruvate => Oxaloacetate. Orthophosphate + Oxaloacetate <=> H2O + Phosphoenolpyruvate + CO2 (R00345, EC 4.1.1.31). Catalysed by phosphoenolpyruvate carboxylase: Ssed_4278.
Step 7: Oxaloacetate => (S)-Malate. (S)-Malate + NAD+ <=> Oxaloacetate + NADH + H+ (R00342, EC 1.1.1.37). Catalysed by malate dehydrogenase: Ssed_0952.
Step 8: (S)-Malate => L-Malyl-CoA. Reaction R01256. No gene is listed for this step.
Step 9: L-Malyl-CoA => Glyoxylate. Reaction R00473. No gene is listed for this step.
Step 10: Glyoxylate => Glycine. Reaction R00588 (Ssed_4160), as in step 2 of module M00346.

Formaldehyde assimilation, xylulose monophosphate pathway (module M00344, partly present):
Step 1: Formaldehyde => Glycerone. Reaction R01440. No gene is listed for this step.
Step 2: Glycerone => Glycerone phosphate. Reaction R01011. No gene is listed for this step.
Step 3: Glycerone phosphate <=> D-Fructose 1,6-bisphosphate. D-Fructose 1,6-bisphosphate <=> Glycerone phosphate + D-Glyceraldehyde 3-phosphate (R01068, EC 4.1.2.13). Catalysed by fructose-bisphosphate aldolase, class II: Ssed_0877.
Step 4: D-Fructose 1,6-bisphosphate => D-Fructose 6-phosphate. D-Fructose 1,6-bisphosphate + H2O <=> D-Fructose 6-phosphate + Orthophosphate (R00762, EC 3.1.3.11). Catalysed by fructose-1,6-bisphosphatase I: Ssed_0813.

Further reactions:
  Acetate <=> Acetyl phosphate. ATP + Acetate <=> ADP + Acetyl phosphate (R00315, EC 2.7.2.1). Catalysed by acetate kinase: Ssed_1705, Ssed_3539.
  Acetyl phosphate <=> Acetyl-CoA. Acetyl-CoA + Orthophosphate <=> CoA + Acetyl phosphate (R00230, EC 2.3.1.8). Catalysed by phosphate acetyltransferase: Ssed_1704, Ssed_3540.
  Acetate <=> Acetyl-CoA. ATP + Acetate + CoA <=> AMP + Diphosphate + Acetyl-CoA (R00235, EC 6.2.1.1). Catalysed by acetyl-CoA synthetase: Ssed_1863, Ssed_2174.
  (2R)-3-Sulfolactate => 3-Sulfopyruvate. (2R)-3-Sulfolactate + NAD+ <=> 3-Sulfopyruvate + NADH + H+ (R07136, EC 1.1.1.37). Catalysed by malate dehydrogenase: Ssed_0952.
  L-Serine => 5,10-Methylenetetrahydromethanopterin. L-Serine + 5,6,7,8-Tetrahydromethanopterin <=> 5,10-Methylenetetrahydromethanopterin + Glycine + H2O (R09099, EC 2.1.2.1). Catalysed by glycine hydroxymethyltransferase: Ssed_1271.
  2-Phospho-D-glycerate <=> 3-Phospho-D-glycerate (R01518, EC 5.4.2.12). Catalysed by 2,3-bisphosphoglycerate-independent phosphoglycerate mutase: Ssed_4470.
  Formate => CO2. Formate + NAD+ <=> H+ + CO2 + NADH (R00519, EC 1.17.1.9). Catalysed by formate dehydrogenase major subunit: Ssed_0838, Ssed_4417, Ssed_4421; formate dehydrogenase iron-sulfur subunit: Ssed_4416, Ssed_4420; formate dehydrogenase subunit gamma: Ssed_2570, Ssed_4214, Ssed_4415, Ssed_4419.
  Pyruvate => Phosphoenolpyruvate. ATP + Pyruvate + H2O <=> AMP + Phosphoenolpyruvate + Orthophosphate (R00199, EC 2.7.9.2). Catalysed by pyruvate, water dikinase: Ssed_1871.
  Formaldehyde <=> S-(Hydroxymethyl)glutathione. Glutathione + Formaldehyde <=> S-(Hydroxymethyl)glutathione (R06982, EC 4.4.1.22). Catalysed by S-(hydroxymethyl)glutathione synthase: Ssed_4230.
  S-(Hydroxymethyl)glutathione => S-Formylglutathione. S-(Hydroxymethyl)glutathione + NAD+ <=> S-Formylglutathione + NADH + H+ (R06983, EC 1.1.1.284). Catalysed by S-(hydroxymethyl)glutathione dehydrogenase / alcohol dehydrogenase: Ssed_4227.
  S-Formylglutathione => Formate. S-Formylglutathione + H2O <=> Formate + Glutathione (R00527, EC 3.1.2.12). Catalysed by S-formylglutathione hydrolase: Ssed_4226.
  Methylamine => N-Methyl-L-glutamate. Methylamine + L-Glutamate <=> Ammonia + N-Methyl-L-glutamate (R01586, EC 2.1.1.21). Catalysed by methylamine---glutamate N-methyltransferase subunit C: Ssed_3552.
  Trimethylamine N-oxide => Trimethylamine. Trimethylamine + 2 Ferricytochrome c + H2O <=> Trimethylamine N-oxide + 2 Ferrocytochrome c + 2 H+ (R02560, EC 1.7.2.3). Catalysed by trimethylamine-N-oxide reductase (cytochrome c): Ssed_3360.

Other genes on the map:
  Ssed_3359: trimethylamine-N-oxide reductase C-type cytochrome TorC [K03532]
  Ssed_3361: cytoplasmic chaperone TorD family protein [K03533]

Compounds on the reference map, across all species:
CO2; Pyruvate; Acetyl-CoA; Acetate; Oxaloacetate; Glycine; Glyoxylate; Formate; L-Serine; Formaldehyde; Phosphoenolpyruvate; L-Tyrosine; D-Fructose 6-phosphate; Tetrahydrofolate; Glycerone phosphate; D-Glyceraldehyde 3-phosphate; Methanol; 5,10-Methylenetetrahydrofolate; (S)-Malate; Hydroxypyruvate; Glycerone; 3-Phospho-D-glycerate; D-Ribulose 5-phosphate; Methylamine; Acetyl phosphate; D-Xylulose 5-phosphate; CO; D-Glycerate; 2-Oxoadipate; D-Fructose 1,6-bisphosphate; Tyramine; Dimethylamine; Trimethylamine; Sulfoacetaldehyde; 2-Phospho-D-glycerate; Methanofuran; Coenzyme F420; Formylmethanofuran; O-Phospho-L-serine; S-Formylglutathione; N-Methyl-L-glutamate; Reduced coenzyme F420; Trimethylamine N-oxide; 5,6,7,8-Tetrahydromethanopterin; 5-Formyl-5,6,7,8-tetrahydromethanopterin; Methane; 3-Phosphonooxypyruvate; Coenzyme M; 2-(Methylthio)ethanesulfonate; 5,10-Methenyltetrahydromethanopterin; L-Malyl-CoA; 5,10-Methylenetetrahydromethanopterin; 5-Methyl-5,6,7,8-tetrahydromethanopterin; Coenzyme B; 5-Amino-6-(1-D-ribitylamino)uracil; Coenzyme M 7-mercaptoheptanoylthreonine-phosphate heterodisulfide; 3-Sulfopyruvate; D-arabino-Hex-3-ulose 6-phosphate; (2R)-O-Phospho-3-sulfolactate; (2R)-3-Sulfolactate; S-(Hydroxymethyl)glutathione; (R)-(Homo)2-citrate; 2-Oxopimelate; 2-Oxosuberate; 7-Oxoheptanoic acid; 7-Mercaptoheptanoic acid; 7-Mercaptoheptanoylthreonine; (-)-threo-Iso(homo)2-citrate; (R)-(Homo)3-citrate; (-)-threo-Iso(homo)3-citrate; 5-Methyl-H4SPT; Tetrahydrosarcinapterin; Coenzyme F420-3; Coenzyme F420-1; Coenzyme F420-0; 7,8-Didemethyl-8-hydroxy-5-deazariboflavin; (2S)-Lactyl-2-diphospho-5'-guanosine; (2S)-2-Phospholactate; cis-(Homo)2-aconitate; cis-(Homo)3-aconitate; gamma-Glutamyltyramine; (5-Formylfuran-3-yl)methyl phosphate; [5-(Aminomethyl)furan-3-yl]methyl phosphate; [5-(Aminomethyl)furan-3-yl]methyl diphosphate; (4-{4-[2-(gamma-L-Glutamylamino)ethyl]phenoxymethyl}furan-2-yl)methanamine; 5-Amino-5-(4-hydroxybenzyl)-6-(D-ribitylimino)-5,6-dihydrouracil; Dehydro coenzyme F420-0; Enolpyruvoyl-2-diphospho-5'-guanosine

Modules complete in this genome:
  Serine biosynthesis, glycerate-3P => serine (M00020)

Related pathways:
  Glycolysis / Gluconeogenesis; Pentose phosphate pathway; Glycine, serine and threonine metabolism; Lysine biosynthesis; Glyoxylate and dicarboxylate metabolism; Other carbon fixation pathways; Riboflavin metabolism; Folate biosynthesis; Nitrogen metabolism; Sulfur metabolism
